Glutamate metabolism in Desulfotomaculum alkaliphilum DSM 12257
Subsystem of EMBL GEMs Desulfotomaculum alkaliphilum DSM 12257, a genome-scale metabolic model of Desulfotomaculum alkaliphilum DSM 12257. It holds 5 reactions and 6 genes.
The model file names no subsystems; reactions are grouped by the subsystem or pathway that their identifiers have in BiGG, VMH, KEGG or MetaCyc, so a group may be only a fragment of its pathway.

- ATP + L-Glutamate + Ammonium -> ADP + L-Glutamine + H+ + Phosphate in the cytosol. Glutamine synthetase (EC 6.3.1.2), encoded by WP_031517898.1.
- L-Glutamine + H2O -> L-Glutamate + Ammonium in the cytosol. Glutaminase (EC 6.3.5.5), encoded by WP_031515021.1.
- L-Glutamate + H+ -> 4-Aminobutanoate + CO2 in the cytosol. Glutamate Decarboxylase (EC 4.1.1.15), encoded by WP_031518000.1.
- L-Glutamate + H2O + NADP+ <-> 2-Oxoglutarate + H+ + NADPH + Ammonium in the cytosol. Glutamate dehydrogenase (NADP) (EC 1.4.1.4), encoded by WP_031517894.1.
- 2-Oxoglutarate + L-Glutamine + H+ + NADPH -> 2 L-Glutamate + NADP+ in the cytosol. Glutamate synthase (NADPH) (EC 1.4.1.13), encoded by WP_031513843.1 and WP_051688072.1.

Genes: WP_031517898.1, WP_031518000.1, WP_031517894.1, WP_031515021.1, WP_031513843.1, WP_051688072.1